Organism: Chinchilla lanigera
Source: Rat Genome Database Pathway Ontology annotations
Evidence codes: ISO sequence orthology

Genes annotated directly (87):
- Atp2a1 (ATPase sarcoplasmic/endoplasmic reticulum Ca2+ transporting 1): ISO PMID:19789383
- Atp2a2 (ATPase sarcoplasmic/endoplasmic reticulum Ca2+ transporting 2): ISO PMID:19789383
- Atp2a3 (ATPase sarcoplasmic/endoplasmic reticulum Ca2+ transporting 3): ISO PMID:19789383
- Atp2b1 (ATPase plasma membrane Ca2+ transporting 1): ISO PMID:19789383
- Atp2b2 (ATPase plasma membrane Ca2+ transporting 2): ISO PMID:19789383
- Atp2b3 (ATPase plasma membrane Ca2+ transporting 3): ISO PMID:19789383
- Atp2b4 (ATPase plasma membrane Ca2+ transporting 4): ISO PMID:19789383
- Atp2c1 (ATPase secretory pathway Ca2+ transporting 1): ISO PMID:19789383
- Atp2c2 (ATPase secretory pathway Ca2+ transporting 2): ISO PMID:19789383
- Cabp1 (calcium binding protein 1): ISO PMID:20668007
- Cabp2 (calcium binding protein 2): ISO PMID:20668007
- Cabp4 (calcium binding protein 4): ISO PMID:20668007
- Cacna1a (calcium voltage-gated channel subunit alpha1 A): ISO PMID:21746798
- Cacna1b (calcium voltage-gated channel subunit alpha1 B): ISO PMID:21746798
- Cacna1c (calcium voltage-gated channel subunit alpha1 C): ISO PMID:21746798
- Cacna1d (calcium voltage-gated channel subunit alpha1 D): ISO PMID:21746798
- Cacna1e (calcium voltage-gated channel subunit alpha1 E): ISO PMID:21746798
- Cacna1f (calcium voltage-gated channel subunit alpha1 F): ISO PMID:21746798
- Cacna1g (calcium voltage-gated channel subunit alpha1 G): ISO PMID:21746798
- Cacna1h (calcium voltage-gated channel subunit alpha1 H): ISO PMID:21746798
- Cacna1i (calcium voltage-gated channel subunit alpha1 I): ISO PMID:21746798
- Cacna1s (calcium voltage-gated channel subunit alpha1 S): ISO PMID:21746798
- Cacnb1 (calcium voltage-gated channel auxiliary subunit beta 1): ISO PMID:21746798
- Cacnb2 (calcium voltage-gated channel auxiliary subunit beta 2): ISO PMID:21746798
- Cacnb3 (calcium voltage-gated channel auxiliary subunit beta 3): ISO PMID:21746798
- Cacnb4 (calcium voltage-gated channel auxiliary subunit beta 4): ISO PMID:21746798
- Calb1 (calbindin 1): ISO PMID:20943758
- Calb2 (calbindin 2): ISO PMID:20943758
- Calm1 (calmodulin 1): ISO PMID:10884684
- Calm2 (calmodulin 2): ISO PMID:10884684
- Calm3 (calmodulin 3): ISO PMID:10884684
- Calr (calreticulin): ISO PMID:20356453
- Casq1 (calsequestrin 1): ISO PMID:20356453
- Casq2 (calsequestrin 2): ISO PMID:20356453
- Cnga1 (cyclic nucleotide gated channel subunit alpha 1): ISO PMID:22435804
- Cnga2 (cyclic nucleotide gated channel subunit alpha 2): ISO PMID:22435804
- Cnga3 (cyclic nucleotide gated channel subunit alpha 3): ISO PMID:22435804
- Cnga4 (cyclic nucleotide gated channel subunit alpha 4): ISO PMID:22435804
- Cngb1 (cyclic nucleotide gated channel subunit beta 1): ISO PMID:22435804
- Cngb3 (cyclic nucleotide gated channel subunit beta 3): ISO PMID:22435804
- Guca1b (guanylate cyclase activator 1B): ISO PMID:20668007
- Guca2b (guanylate cyclase activator 2B): ISO PMID:20668007
- Itpr2 (inositol 1,4,5-trisphosphate receptor type 2): ISO PMID:19133301
- Itpr3 (inositol 1,4,5-trisphosphate receptor type 3): ISO PMID:19133301
- Kcnip1 (potassium voltage-gated channel interacting protein 1): ISO PMID:20668007
- Kcnip2 (potassium voltage-gated channel interacting protein 2): ISO PMID:20668007
- Kcnip3 (potassium voltage-gated channel interacting protein 3): ISO PMID:20668007
- Kcnip4 (potassium voltage-gated channel interacting protein 4): ISO PMID:20668007
- Kcnn1 (potassium calcium-activated channel subfamily N member 1): ISO PMID:21942705
- Kcnn2 (potassium calcium-activated channel subfamily N member 2): ISO PMID:21942705
- Kcnn3 (potassium calcium-activated channel subfamily N member 3): ISO PMID:21942705
- Kcnn4 (potassium calcium-activated channel subfamily N member 4): ISO PMID:21942705
- Mcoln1 (mucolipin TRP cation channel 1): ISO PMID:20716668
- Mcu (mitochondrial calcium uniporter): ISO PMID:22850819
- Ncs1 (neuronal calcium sensor 1): ISO PMID:20668007
- Ocm (oncomodulin): ISO PMID:20943758
- Orai1 (ORAI calcium release-activated calcium modulator 1): ISO PMID:22914293
- Orai2 (ORAI calcium release-activated calcium modulator 2): ISO PMID:22914293
- Orai3 (ORAI calcium release-activated calcium modulator 3): ISO PMID:22914293
- Pvalb (parvalbumin): ISO PMID:20943758
- Rcvrn (recoverin): ISO PMID:20668007
- Ryr1 (ryanodine receptor 1): ISO PMID:20961976
- Ryr2 (ryanodine receptor 2): ISO PMID:20961976
- Ryr3 (ryanodine receptor 3): ISO PMID:20961976
- S100a1 (S100 calcium binding protein A1): ISO PMID:16129693
- S100a4 (S100 calcium binding protein A4): ISO PMID:17964289
- S100b (S100 calcium binding protein B): ISO PMID:17964289
- S100g (S100 calcium binding protein G): ISO PMID:20943758
- Slc24a1 (solute carrier family 24 member 1): ISO PMID:17716241
- Slc24a2 (solute carrier family 24 member 2): ISO PMID:17716241
- Slc24a3 (solute carrier family 24 member 3): ISO PMID:17716241
- Slc24a4 (solute carrier family 24 member 4): ISO PMID:17716241
- Slc24a5 (solute carrier family 24 member 5): ISO PMID:17716241
- Slc8a1 (solute carrier family 8 member A1): ISO PMID:17716241
- Slc8a2 (solute carrier family 8 member A2): ISO PMID:17716241
- Slc8a3 (solute carrier family 8 member A3): ISO PMID:17716241
- Slc8b1 (solute carrier family 8 member B1): ISO PMID:22850819
- Stim1 (stromal interaction molecule 1): ISO PMID:22914293
- Stim2 (stromal interaction molecule 2): ISO PMID:22914293
- Syt1 (synaptotagmin 1): ISO PMID:11751925; ISO PMID:15534041
- Syt7 (synaptotagmin 7): ISO PMID:15534041
- Syt9 (synaptotagmin 9): ISO PMID:11751925; ISO PMID:18713958
- Tnnc1 (troponin C1, slow skeletal and cardiac type): ISO PMID:17964289
- Tnnc2 (troponin C2, fast skeletal type): ISO PMID:17964289
- Tpcn1 (two pore segment channel 1): ISO PMID:20018950
- Tpcn2 (two pore segment channel 2): ISO PMID:20018950
- Trpv6 (transient receptor potential cation channel subfamily V member 6): ISO PMID:20716668

Further genes annotated to more specific terms (44):
- Rgs4 (regulator of G protein signaling 4)
- Rgs2 (regulator of G protein signaling 2)
- Arrb2 (arrestin beta 2)
- Ppm1f (protein phosphatase, Mg2+/Mn2+ dependent 1F)
- Ppp3cc (protein phosphatase 3 catalytic subunit gamma)
- Grk2 (G protein-coupled receptor kinase 2)
- Ednrb (endothelin receptor type B)
- Rgs5 (regulator of G protein signaling 5)
- Rgs12 (regulator of G protein signaling 12)
- Ppm1e (protein phosphatase, Mg2+/Mn2+ dependent 1E)
- Gria1 (glutamate ionotropic receptor AMPA type subunit 1)
- Ppp3ca (protein phosphatase 3 catalytic subunit alpha)
- Grk3 (G protein-coupled receptor kinase 3)
- Cacng2 (calcium voltage-gated channel auxiliary subunit gamma 2)
- Scn5a (sodium voltage-gated channel alpha subunit 5)
- Nfatc4 (nuclear factor of activated T cells 4)
- Ppp3r2 (protein phosphatase 3 regulatory subunit B, beta)
- Grin2a (glutamate ionotropic receptor NMDA type subunit 2A)
- Pln (phospholamban)
- Ppp3cb (protein phosphatase 3 catalytic subunit beta)
- Camk2b (calcium/calmodulin dependent protein kinase II beta)
- Nfatc3 (nuclear factor of activated T cells 3)
- Lrrc7 (leucine rich repeat containing 7)
- Camk2a (calcium/calmodulin dependent protein kinase II alpha)
- Rhoa (ras homolog family member A)
- Ppp3r1 (protein phosphatase 3 regulatory subunit B, alpha)
- Camk2n2 (calcium/calmodulin dependent protein kinase II inhibitor 2)
- Syngap1 (synaptic Ras GTPase activating protein 1)
- Ppp2ca (protein phosphatase 2 catalytic subunit alpha)
- Hdac4 (histone deacetylase 4)
- Rcan1 (regulator of calcineurin 1)
- Flna (filamin A)
- Nfatc2 (nuclear factor of activated T cells 2)
- Dlg1 (discs large MAGUK scaffold protein 1)
- Grin1 (glutamate ionotropic receptor NMDA type subunit 1)
- Grin2b (glutamate ionotropic receptor NMDA type subunit 2B)
- Camk2g (calcium/calmodulin dependent protein kinase II gamma)
- Grk4 (G protein-coupled receptor kinase 4)
- Hdac5 (histone deacetylase 5)
- Camk2d (calcium/calmodulin dependent protein kinase II delta)
- Casr (calcium sensing receptor)
- Arrb1 (arrestin beta 1)
- Ppp1cc (protein phosphatase 1 catalytic subunit gamma)
- Camk2n1 (calcium/calmodulin dependent protein kinase II inhibitor 1)

Pathway: calcium/calcium-mediated signaling pathway
Calcium signaling impacts on a large and diverse spectrum of cellular processes such as gene expression and cell death, proliferation, muscle contraction and energy metabolism, learning, memory and synaptic plasticity. Calcium acts in signal transduction as a first as well as a second messenger. Calcium transport, which controls and maintains the calcium gradient, and calcium signaling, which the gradient promotes, are inextricably connected in the fabric of calcium homeostasis.
Identifier: PW:0001140
Parent terms: is a signaling pathway; part of calcium homeostasis pathway
Child terms with annotated genes: calcium/calmodulin dependent signaling pathway (38); calcium signaling pathway via the calcium-sensing receptor (12)
